A KEGG organism pathway
Organism: Gottfriedia acidiceleris (Prokaryotes > Bacteria > Bacilli > Gottfriedia)
The steps and any description are KEGG's general ones. This genome's genes are matched to them by orthology.

[Reaction sequence 1]
1) Pyruvate + Thiamin diphosphate => 2-(alpha-Hydroxyethyl)thiamine diphosphate. Pyruvate + Thiamin diphosphate <=> 2-(alpha-Hydroxyethyl)thiamine diphosphate + CO2 (R00014, EC 1.2.4.1). Catalysed by pyruvate dehydrogenase E1 component subunit alpha: pdhA (MY490_15495); pyruvate dehydrogenase E1 component subunit beta: MY490_15490.
2) 2-(alpha-Hydroxyethyl)thiamine diphosphate + Enzyme N6-(lipoyl)lysine <=> [Dihydrolipoyllysine-residue acetyltransferase] S-acetyldihydrolipoyllysine + Thiamin diphosphate (R03270, EC 1.2.4.1). Catalysed by pyruvate dehydrogenase E1 component subunit alpha: pdhA; pyruvate dehydrogenase E1 component subunit beta: MY490_15490.
3) [Dihydrolipoyllysine-residue acetyltransferase] S-acetyldihydrolipoyllysine => Acetyl-CoA + Enzyme N6-(dihydrolipoyl)lysine. Acetyl-CoA + Enzyme N6-(dihydrolipoyl)lysine <=> CoA + [Dihydrolipoyllysine-residue acetyltransferase] S-acetyldihydrolipoyllysine (R02569, EC 2.3.1.12). Catalysed by pyruvate dehydrogenase E2 component (dihydrolipoyllysine-residue acetyltransferase): MY490_15485.
- Alternative to steps 1-3: Pyruvate => Acetyl-CoA. Pyruvate + CoA + NAD+ <=> Acetyl-CoA + CO2 + NADH + H+ (R00209, EC 1.2.1.104). Catalysed by pyruvate dehydrogenase E1 component subunit alpha: pdhA; pyruvate dehydrogenase E1 component subunit beta: MY490_15490; dihydrolipoyl dehydrogenase: lpdA (MY490_07935), lpdA (MY490_15480); pyruvate dehydrogenase E2 component (dihydrolipoyllysine-residue acetyltransferase): MY490_15485.
4) Enzyme N6-(dihydrolipoyl)lysine <=> Enzyme N6-(lipoyl)lysine. Enzyme N6-(dihydrolipoyl)lysine + NAD+ <=> Enzyme N6-(lipoyl)lysine + NADH + H+ (R07618, EC 1.8.1.4). Catalysed by dihydrolipoyl dehydrogenase: lpdA.

[Reaction sequence 2]
1) Glycine + Lipoylprotein <=> [Protein]-S8-aminomethyldihydrolipoyllysine + CO2 (R03425, EC 1.4.4.2). Catalysed by glycine cleavage system P protein (glycine dehydrogenase) subunit 1: gcvPA (MY490_07630); glycine cleavage system P protein (glycine dehydrogenase) subunit 2: gcvPB (MY490_07635).
2) [Protein]-S8-aminomethyldihydrolipoyllysine + Tetrahydrofolate <=> Dihydrolipoylprotein + 5,10-Methylenetetrahydrofolate + Ammonia (R04125, EC 2.1.2.10). Catalysed by glycine cleavage system T protein (aminomethyltransferase): gcvT (MY490_07625).
3) Dihydrolipoylprotein <=> Lipoylprotein. Dihydrolipoylprotein + NAD+ <=> Lipoylprotein + NADH + H+ (R03815, EC 1.8.1.4). Catalysed by dihydrolipoyl dehydrogenase: lpdA.
4) From the substrate of step 2: Glycine + Tetrahydrofolate => Ammonia + 5,10-Methylenetetrahydrofolate. Glycine + Tetrahydrofolate + NAD+ <=> 5,10-Methylenetetrahydrofolate + Ammonia + CO2 + NADH + H+ (R01221, EC 1.4.1.27). Catalysed by glycine cleavage system P protein (glycine dehydrogenase) subunit 1: gcvPA; glycine cleavage system P protein (glycine dehydrogenase) subunit 2: gcvPB; dihydrolipoyl dehydrogenase: lpdA; glycine cleavage system T protein (aminomethyltransferase): gcvT; glycine cleavage system H protein: gcvH (MY490_19580).

[Reaction sequence 3]
1) Octanoyl-[acp] => [Glycine cleavage system H]-N6-octanoyl-L-lysine. Octanoyl-[acp] + Glycine cleavage system H <=> [Glycine cleavage system H]-N6-octanoyl-L-lysine + Acyl-carrier protein (R12428, EC 2.3.1.181). Catalysed by lipoyl(octanoyl) transferase: MY490_07720.
2) [Glycine cleavage system H]-N6-octanoyl-L-lysine => Dihydrolipoylprotein. [Glycine cleavage system H]-N6-octanoyl-L-lysine + [Fe-S] cluster scaffold protein carrying a [4Fe-4S]2+ cluster + 2 S-Adenosyl-L-methionine + 2 Reduced [2Fe-2S] ferredoxin + 8 H+ <=> Dihydrolipoylprotein + [Fe-S] cluster scaffold protein + 2 Hydrogen sulfide + 4 Fe2+ + 2 L-Methionine + 2 5'-Deoxyadenosine + 2 Oxidized [2Fe-2S] ferredoxin (R12424, EC 2.8.1.8). Catalysed by lipoyl synthase: lipA (MY490_19430).
3) Dihydrolipoylprotein => Enzyme N6-(dihydrolipoyl)lysine. Dihydrolipoylprotein + Lipoyl-carrier protein E2 <=> Glycine cleavage system H + Enzyme N6-(dihydrolipoyl)lysine (R12432, EC 2.3.1.204). Catalysed by lipoyl-[GcvH]:protein N-lipoyltransferase: MY490_21495.

[Further reactions]
- [Lipoyl-carrier protein E2]-N6-octanoyl-L-lysine => Enzyme N6-(dihydrolipoyl)lysine. [Lipoyl-carrier protein E2]-N6-octanoyl-L-lysine + [Fe-S] cluster scaffold protein carrying a [4Fe-4S]2+ cluster + 2 S-Adenosyl-L-methionine + 2 Reduced [2Fe-2S] ferredoxin + 8 H+ <=> Enzyme N6-(dihydrolipoyl)lysine + [Fe-S] cluster scaffold protein + 2 Hydrogen sulfide + 4 Fe2+ + 2 L-Methionine + 2 5'-Deoxyadenosine + 2 Oxidized [2Fe-2S] ferredoxin (R12423, EC 2.8.1.8). Catalysed by lipoyl synthase: lipA.
- Links Enzyme N6-(dihydrolipoyl)lysine + 2-Methylpropanoyl-CoA and [Dihydrolipoyllysine-residue (2-methylpropanoyl)transferase] S-(2-methylpropanoyl)dihydrolipoyllysine. 2-Methylpropanoyl-CoA + Enzyme N6-(dihydrolipoyl)lysine <=> CoA + [Dihydrolipoyllysine-residue (2-methylpropanoyl)transferase] S-(2-methylpropanoyl)dihydrolipoyllysine (R02662, EC 2.3.1.168). Catalysed by 2-oxoisovalerate dehydrogenase E2 component (dihydrolipoyl transacylase): MY490_07950.
- Links Enzyme N6-(dihydrolipoyl)lysine + (S)-2-Methylbutanoyl-CoA and [Dihydrolipoyllysine-residue (2-methylpropanoyl)transferase] S-(2-methylbutanoyl)dihydrolipoyllysine. (S)-2-Methylbutanoyl-CoA + Enzyme N6-(dihydrolipoyl)lysine <=> CoA + [Dihydrolipoyllysine-residue (2-methylpropanoyl)transferase] S-(2-methylbutanoyl)dihydrolipoyllysine (R03174, EC 2.3.1.168). Catalysed by 2-oxoisovalerate dehydrogenase E2 component (dihydrolipoyl transacylase): MY490_07950.
- Links Enzyme N6-(dihydrolipoyl)lysine + 3-Methylbutanoyl-CoA and [Dihydrolipoyllysine-residue (2-methylpropanoyl)transferase] S-(3-methylbutanoyl)dihydrolipoyllysine. 3-Methylbutanoyl-CoA + Enzyme N6-(dihydrolipoyl)lysine <=> CoA + [Dihydrolipoyllysine-residue (2-methylpropanoyl)transferase] S-(3-methylbutanoyl)dihydrolipoyllysine (R04097, EC 2.3.1.168). Catalysed by 2-oxoisovalerate dehydrogenase E2 component (dihydrolipoyl transacylase): MY490_07950.
- Links Thiamin diphosphate + 3-Methyl-2-oxobutanoic acid and 2-Methyl-1-hydroxypropyl-ThPP. 3-Methyl-2-oxobutanoic acid + Thiamin diphosphate <=> 2-Methyl-1-hydroxypropyl-ThPP + CO2 (R07599, EC 1.2.4.4). Catalysed by 2-oxoisovalerate dehydrogenase E1 component subunit alpha: MY490_07940; 2-oxoisovalerate dehydrogenase E1 component subunit beta: MY490_07945.
- Links 2-Methyl-1-hydroxypropyl-ThPP + Enzyme N6-(lipoyl)lysine and Thiamin diphosphate + [Dihydrolipoyllysine-residue (2-methylpropanoyl)transferase] S-(2-methylpropanoyl)dihydrolipoyllysine. 2-Methyl-1-hydroxypropyl-ThPP + Enzyme N6-(lipoyl)lysine <=> [Dihydrolipoyllysine-residue (2-methylpropanoyl)transferase] S-(2-methylpropanoyl)dihydrolipoyllysine + Thiamin diphosphate (R07600, EC 1.2.4.4). Catalysed by 2-oxoisovalerate dehydrogenase E1 component subunit alpha: MY490_07940; 2-oxoisovalerate dehydrogenase E1 component subunit beta: MY490_07945.
- Links Thiamin diphosphate + 4-Methyl-2-oxopentanoate and 3-Methyl-1-hydroxybutyl-ThPP. 4-Methyl-2-oxopentanoate + Thiamin diphosphate <=> 3-Methyl-1-hydroxybutyl-ThPP + CO2 (R07601, EC 1.2.4.4). Catalysed by 2-oxoisovalerate dehydrogenase E1 component subunit alpha: MY490_07940; 2-oxoisovalerate dehydrogenase E1 component subunit beta: MY490_07945.
- Links 3-Methyl-1-hydroxybutyl-ThPP + Enzyme N6-(lipoyl)lysine and Thiamin diphosphate + [Dihydrolipoyllysine-residue (2-methylpropanoyl)transferase] S-(3-methylbutanoyl)dihydrolipoyllysine. 3-Methyl-1-hydroxybutyl-ThPP + Enzyme N6-(lipoyl)lysine <=> [Dihydrolipoyllysine-residue (2-methylpropanoyl)transferase] S-(3-methylbutanoyl)dihydrolipoyllysine + Thiamin diphosphate (R07602, EC 1.2.4.4). Catalysed by 2-oxoisovalerate dehydrogenase E1 component subunit alpha: MY490_07940; 2-oxoisovalerate dehydrogenase E1 component subunit beta: MY490_07945.
- Links Thiamin diphosphate + (S)-3-Methyl-2-oxopentanoic acid and 2-Methyl-1-hydroxybutyl-ThPP. (S)-3-Methyl-2-oxopentanoic acid + Thiamin diphosphate <=> 2-Methyl-1-hydroxybutyl-ThPP + CO2 (R07603, EC 1.2.4.4). Catalysed by 2-oxoisovalerate dehydrogenase E1 component subunit alpha: MY490_07940; 2-oxoisovalerate dehydrogenase E1 component subunit beta: MY490_07945.
- Links 2-Methyl-1-hydroxybutyl-ThPP + Enzyme N6-(lipoyl)lysine and Thiamin diphosphate + [Dihydrolipoyllysine-residue (2-methylpropanoyl)transferase] S-(2-methylbutanoyl)dihydrolipoyllysine. 2-Methyl-1-hydroxybutyl-ThPP + Enzyme N6-(lipoyl)lysine <=> [Dihydrolipoyllysine-residue (2-methylpropanoyl)transferase] S-(2-methylbutanoyl)dihydrolipoyllysine + Thiamin diphosphate (R07604, EC 1.2.4.4). Catalysed by 2-oxoisovalerate dehydrogenase E1 component subunit alpha: MY490_07940; 2-oxoisovalerate dehydrogenase E1 component subunit beta: MY490_07945.
- (R)-Lipoate => Lipoyl-AMP. ATP + (R)-Lipoate <=> Diphosphate + Lipoyl-AMP (R07770, EC 6.3.1.20). Catalysed by lipoate---protein ligase: MY490_17070.
- Octanoic acid => [Lipoyl-carrier protein E2]-N6-octanoyl-L-lysine. ATP + Octanoic acid + Lipoyl-carrier protein E2 <=> [Lipoyl-carrier protein E2]-N6-octanoyl-L-lysine + AMP + Diphosphate (R12429, EC 6.3.1.20). Catalysed by lipoate---protein ligase: MY490_17070.
- (R)-Lipoate => Lipoylprotein. ATP + (R)-Lipoate + Glycine cleavage system H <=> Lipoylprotein + AMP + Diphosphate (R12433, EC 6.3.1.20). Catalysed by lipoate---protein ligase: MY490_17070.
- Dihydrolipoate => Dihydrolipoyl-AMP. ATP + Dihydrolipoate <=> Dihydrolipoyl-AMP + Diphosphate (R12434). Catalysed by lipoate---protein ligase: MY490_17070.
- (R)-Lipoate => Enzyme N6-(lipoyl)lysine. ATP + (R)-Lipoate + Lipoyl-carrier protein E2 <=> Enzyme N6-(lipoyl)lysine + AMP + Diphosphate (R12449, EC 6.3.1.20). Catalysed by lipoate---protein ligase: MY490_17070.

The pathway described above: Lipoic acid metabolism - Gottfriedia acidiceleris
KEGG pathway gaj00785
Class: Metabolism > Metabolism of cofactors and vitamins

[Modules complete in this genome]
- Glycine cleavage system (M00621)
- Pyruvate oxidation, pyruvate => acetyl-CoA (M00307)
- Lipoic acid biosynthesis, animals and bacteria, octanoyl-ACP => dihydrolipoyl-H => dihydrolipoyl-E2 (M00883)
